Oxidative phosphorylation in Nesterenkonia xinjiangensis

Class: Energy metabolism. Proteins placed by automatic annotation (unreviewed entries).

Member: cytochrome-c oxidase (EC 7.1.1.9). Genes: HNR09_002861 (A0A7Z0GP16)
  4 Fe(II)-[cytochrome c] + O2 + 8 H(+)(in) = 4 Fe(III)-[cytochrome c] + 2 H2O + 4 H(+)(out) [RHEA:11436]
